Protein biosynthesis > ribosome biogenesis > large ribosomal subunit (LSU) > LSU proteome > component RPL41
Saccharum spontaneum, MapMan bin assignment (PLAZA 5.0)

Identifier: 17.1.2.1.44
Parent bin: Protein biosynthesis > ribosome biogenesis > large ribosomal subunit (LSU) > LSU proteome

Genes assigned to this bin (2):
- Sspon.06G0012070-2C
- Sspon.06G0034560-1D
